# Pancreatic cancer - Macaca fascicularis (crab-eating macaque)
KEGG pathway mcf05212
Organism: Macaca fascicularis (crab-eating macaque) (Eukaryotes > Animals > Mammals > Primates)
Derived from the reference map by orthology, which does not show that the pathway is active here.
Class: Human Diseases > Cancer: specific types

Infiltrating ductal adenocarcinoma is the most common malignancy of the pancreas. When most investigators use the term 'pancreatic cancer' they are referring to pancreatic ductal adenocarcinoma (PDA). Normal duct epithelium progresses to infiltrating cancer through a series of histologically defined precursors (PanINs). The overexpression of HER-2/neu and activating point mutations in the K-ras gene occur early, inactivation of the p16 gene at an intermediate stage, and the inactivation of p53, SMAD4, and BRCA2 occur relatively late. Activated K-ras engages multiple effector pathways. Although EGF receptors are conventionally regarded as upstream activators of RAS proteins, they can also act as RAS signal transducers via RAS-induced autocrine activation of the EGFR family ligands. Moreover, PDA shows extensive genomic instability and aneuploidy. Telomere attrition and mutations in p53 and BRCA2 are likely to contribute to these phenotypes. Inactivation of the SMAD4 tumour suppressor gene leads to loss of the inhibitory influence of the transforming growth factor-beta signalling pathway.

Interactions and regulation (reference wiring, genes placed by orthology):
KRAS activates PIK3CA group (PIK3CA, PIK3CB, PIK3CD, PIK3R1, PIK3R2, PIK3R3), BRAF/RAF1/ARAF and RALGDS group (RALGDS, 102124288 [RALGDS], 102125458 [RALGDS], 135965504 [RALGDS]).
BRAF/RAF1/ARAF activates MAP2K1 by phosphorylation.
MAP2K1 activates MAPK3/MAPK1 and MAPK9/MAPK10/MAPK8 by phosphorylation.
RALGDS group activates RALA/RALB.
RALA/RALB activates RALBP1 and PLD2/PLD1.
PLD2/PLD1 activates Phosphatidate.
RALBP1 inhibits RAC1 group (RAC1, CDC42, RAC2, RAC3, 102134837 [RAC1], 102124817 [CDC42], 102125726 [CDC42]).
Phosphatidylinositol-3,4,5-trisphosphate activates PIK3CA group, ARHGEF6 and AKT2/AKT1/AKT3.
ARHGEF6 activates RAC2 group (RAC1, RAC2, RAC3, 102134837 [RAC1]).
RAC2 group activates NFKB1/RELA.
AKT2/AKT1/AKT3 activates CHUK group (CHUK, IKBKB, IKBKG, 135964355 [IKBKG]) by phosphorylation.
AKT2/AKT1/AKT3 inhibits BAD and CASP9 by phosphorylation.
BAD inhibits BCL2L1.
CHUK group activates NFKB1/RELA.
TGFA activates EGFR.
EGFR binds ERBB2.
EGF activates EGFR.
The complex of ERBB2 + EGFR activates JAK1.
The complex of ERBB2 + EGFR acts indirectly on PIK3CA group.
PIK3CA group activates Phosphatidylinositol-3,4,5-trisphosphate.
AKT2/AKT1/AKT3 activates BCL2L1.
AKT2/AKT1/AKT3 acts indirectly on NFKB1/RELA.
AKT2/AKT1/AKT3 activates MTOR by phosphorylation.
MTOR activates RPS6KB1/RPS6KB2.
NFKB1/RELA induces expression of VEGFA.
JAK1 activates STAT3 and STAT1 by phosphorylation.
STAT1 induces expression of VEGFA.
STAT3 induces expression of VEGFA.
CDKN2A dissociates from CDK4/CDK6 (missing interaction).
CDK4/CDK6 binds CCND1.
TP53 has lost its interaction with CDKN1A, GADD45B/GADD45A/GADD45G, BAX, BAK1, DDB2 and POLK.
The complex of CDK4/CDK6 + CCND1 phosphorylates RB1.
RB1 dissociates from E2F1/E2F2/E2F3.
TGFB1/TGFB2/TGFB3 activates the complex of TGFBR1 + TGFBR2.
The complex of TGFBR1 + TGFBR2 activates SMAD2/SMAD3 by phosphorylation.
SMAD2/SMAD3 binds SMAD4.
TGFBR1 binds TGFBR2.
BRCA2 binds RAD51.

Genes:
PIK3CA (102122725): phosphatidylinositol 4,5-bisphosphate 3-kinase catalytic subunit alpha isoform isoform X1 [K00922; EC 2.7.1.153]
PIK3CB (102142026): phosphatidylinositol 4,5-bisphosphate 3-kinase catalytic subunit beta isoform [K00922; EC 2.7.1.153]
PIK3CD (102143464): phosphatidylinositol 4,5-bisphosphate 3-kinase catalytic subunit delta isoform isoform X1 [K00922; EC 2.7.1.153]
PLD2 (102130012): phospholipase D2 isoform X2 [K01115; EC 3.1.4.4]
PLD1 (102132109): phospholipase D1 isoform X1 [K01115; EC 3.1.4.4]
CDK4 (101925733): cyclin-dependent kinase 4 [K02089; EC 2.7.11.22]
CDK6 (102140874): cyclin-dependent kinase 6 [K02091; EC 2.7.11.22]
BAD (102121921): bcl2-associated agonist of cell death [K02158]
BAX (102132255): apoptosis regulator BAX isoform X7 [K02159]
NFKB1 (102138273): nuclear factor NF-kappa-B p105 subunit isoform X3 [K02580]
PIK3R1 (101866246): phosphatidylinositol 3-kinase regulatory subunit alpha isoform X2 [K02649]
PIK3R2 (102124804): phosphatidylinositol 3-kinase regulatory subunit beta [K02649]
PIK3R3 (102137291): phosphatidylinositol 3-kinase regulatory subunit gamma isoform X1 [K02649]
POLK (101925142): DNA polymerase kappa isoform X1 [K03511; EC 2.7.7.7]
EGF (102123415): pro-epidermal growth factor isoform X1 [K04357]
EGFR (102138724): epidermal growth factor receptor isoform X1 [K04361; EC 2.7.10.1]
BRAF (101866436): serine/threonine-protein kinase B-raf isoform X1 [K04365; EC 2.7.11.1]
RAF1 (102125312): RAF proto-oncogene serine/threonine-protein kinase isoform X1 [K04366; EC 2.7.11.1]
MAP2K1 (102141214): dual specificity mitogen-activated protein kinase kinase 1 isoform X1 [K04368; EC 2.7.12.2]
MAPK3 (102116996): mitogen-activated protein kinase 3 isoform X1 [K04371; EC 2.7.11.24]
MAPK1 (102145011): mitogen-activated protein kinase 1 [K04371; EC 2.7.11.24]
TGFBR2 (102134273): TGF-beta receptor type-2 isoform X1 [K04388; EC 2.7.11.30]
RAC1 (101866593): ras-related C3 botulinum toxin substrate 1 isoform X2 [K04392]
102134837: ras-related C3 botulinum toxin substrate 1-like [K04392]
CDC42 (101925934): cell division control protein 42 homolog isoform X1 [K04393]
102124817: cell division control protein 42 homolog [K04393]
102125726: cell division control protein 42 homolog [K04393]
CASP9 (102126830): caspase-9 isoform X1 [K04399; EC 3.4.22.62]
GADD45B (102115080): growth arrest and DNA damage-inducible protein GADD45 beta [K04402]
GADD45A (102128083): growth arrest and DNA damage-inducible protein GADD45 alpha [K04402]
GADD45G (102135480): growth arrest and DNA damage-inducible protein GADD45 gamma [K04402]
MAPK9 (102118497): mitogen-activated protein kinase 9 isoform X1 [K04440; EC 2.7.11.24]
MAPK10 (102121272): mitogen-activated protein kinase 10 isoform X1 [K04440; EC 2.7.11.24]
MAPK8 (102126339): mitogen-activated protein kinase 8 isoform X2 [K04440; EC 2.7.11.24]
TP53 (102135998): cellular tumor antigen P53 [K04451]
AKT2 (102132744): RAC-beta serine/threonine-protein kinase isoform X1 [K04456; EC 2.7.11.1]
AKT1 (102142406): RAC-alpha serine/threonine-protein kinase [K04456; EC 2.7.11.1]
AKT3 (102144461): RAC-gamma serine/threonine-protein kinase isoform X4 [K04456; EC 2.7.11.1]
CHUK (102115964): inhibitor of nuclear factor kappa-B kinase subunit alpha isoform X1 [K04467; EC 2.7.11.10]
RAD51 (102115932): DNA repair protein RAD51 homolog 1 isoform X2 [K04482]
SMAD2 (101925163): mothers against decapentaplegic homolog 2 isoform X1 [K04500]
SMAD4 (102142438): mothers against decapentaplegic homolog 4 isoform X1 [K04501]
CCND1 (102135329): G1/S-specific cyclin-D1 [K04503]
BCL2L1 (102140222): bcl-2-like protein 1 isoform X1 [K04570]
TGFBR1 (102115287): TGF-beta receptor type-1 isoform X3 [K04674; EC 2.7.11.30]
RPS6KB1 (101925564): ribosomal protein S6 kinase beta-1 isoform X2 [K04688; EC 2.7.11.1]
RPS6KB2 (102134845): ribosomal protein S6 kinase beta-2 isoform X1 [K04688; EC 2.7.11.1]
STAT3 (102118402): signal transducer and activator of transcription 3 isoform X1 [K04692]
RELA (101867324): transcription factor p65 isoform X1 [K04735]
ERBB2 (102146608): receptor tyrosine-protein kinase ErbB-2 isoform X1 [K05083; EC 2.7.10.1]
VEGFA (102140241): vascular endothelial growth factor A, long form isoform X1 [K05448]
ARHGEF6 (102138998): rho guanine nucleotide exchange factor 6 isoform X2 [K05729]
RB1 (102145859): retinoblastoma-associated protein isoform X1 [K06618]
E2F3 (102138138): transcription factor E2F3 isoform X1 [K06620]
CDKN2A (102135474): tumor suppressor ARF isoform X1 [K06621]
CDKN1A (102136063): cyclin-dependent kinase inhibitor 1 [K06625]
MTOR (102128371): serine/threonine-protein kinase mTOR isoform X1 [K07203; EC 2.7.11.1]
IKBKB (102146604): inhibitor of nuclear factor kappa-B kinase subunit beta isoform X1 [K07209; EC 2.7.11.10]
IKBKG (102115368): NF-kappa-B essential modulator isoform X1 [K07210]
135964355: NF-kappa-B essential modulator isoform X1 [K07210]
KRAS (102131483): GTPase KRas isoform X1 [K07827]
RALA (102124292): ras-related protein Ral-A [K07834]
RALB (101925782): ras-related protein Ral-B [K07835]
RAC2 (102137056): ras-related C3 botulinum toxin substrate 2 [K07860]
RAC3 (102143597): ras-related C3 botulinum toxin substrate 3 isoform X1 [K07861]
RALGDS (102121408): ral guanine nucleotide dissociation stimulator isoform X3 [K08732]
102124288: ral-GDS-related protein-like isoform X1 [K08732]
102125458: LOW QUALITY PROTEIN: ral-GDS-related protein-like [K08732]
135965504: ral-GDS-related protein-like [K08732]
RALBP1 (102128258): ralA-binding protein 1 isoform X1 [K08773]
TGFA (102145541): protransforming growth factor alpha isoform X2 [K08774]
BRCA2 (102140332): breast cancer type 2 susceptibility protein isoform X2 [K08775]
ARAF (101925249): serine/threonine-protein kinase A-Raf isoform X2 [K08845; EC 2.7.11.1]
E2F2 (102128093): transcription factor E2F2 isoform X1 [K09389]
DDB2 (102124623): DNA damage-binding protein 2 isoform X1 [K10140]
JAK1 (102123983): tyrosine-protein kinase JAK1 isoform X1 [K11217; EC 2.7.10.2]
STAT1 (101925134): signal transducer and activator of transcription 1-alpha/beta isoform X2 [K11220]
TGFB1 (102129546): transforming growth factor beta-1 proprotein isoform X2 [K13375]
TGFB2 (101925182): transforming growth factor beta-2 proprotein isoform X1 [K13376]
TGFB3 (102119907): transforming growth factor beta-3 proprotein isoform X1 [K13377]
BAK1 (102142357): bcl-2 homologous antagonist/killer isoform X1 [K14021]
E2F1 (102146018): transcription factor E2F1 [K17454]
SMAD3 (102146086): mothers against decapentaplegic homolog 3 isoform X2 [K23605]
